# Protein modification > phosphorylation > CMGC protein kinase superfamily > CDK protein kinase families > protein kinase (CDKC)

Organism: Cardamine hirsuta
Source: MapMan bin assignment (PLAZA 5.0)

Genes assigned to this bin (2):
- CARHR203030
- CARHR293810

Identifier: 18.4.3.1.3
Parent bin: Protein modification > phosphorylation > CMGC protein kinase superfamily > CDK protein kinase families
